Organism: Erigeron canadensis
Source: MapMan bin assignment (PLAZA 5.0)

Genes assigned to this bin (2):
- ECA246G1863
- ECA246G2088

MapMan bin: DNA damage response > nucleotide excision repair (NER) > multi-functional TFIIh complex > core module > subunit SSL2/XPB
Identifier: 14.6.3.2.3
Parent bin: DNA damage response > nucleotide excision repair (NER) > multi-functional TFIIh complex > core module
